A KEGG organism pathway
Organism: Xanthomonas sacchari (Prokaryotes > Bacteria > other Gammaproteobacteria > Xanthomonas)
Projected from a reference pathway through KEGG orthologs, so not all of it need apply to this organism.

[Reactions]
Daidzin => Daidzein. Daidzin + H2O <=> Daidzein + beta-D-Glucose (R13051, EC 3.2.1.21). Catalysed by beta-glucosidase: SB85_00695, SB85_01095, SB85_03900, SB85_15190, SB85_15265.
Genistin => Genistein. Genistin + H2O <=> Genistein + beta-D-Glucose (R13052, EC 3.2.1.21). Catalysed by beta-glucosidase: SB85_00695, SB85_01095, SB85_03900, SB85_15190, SB85_15265.
Isoquercitrin => Quercetin. Isoquercitrin + H2O <=> Quercetin + beta-D-Glucose (R13065, EC 3.2.1.21). Catalysed by beta-glucosidase: SB85_00695, SB85_01095, SB85_03900, SB85_15190, SB85_15265.
Naringenin 7-O-beta-D-glucoside => Naringenin. Naringenin 7-O-beta-D-glucoside + H2O <=> Naringenin + beta-D-Glucose (R13081, EC 3.2.1.21). Catalysed by beta-glucosidase: SB85_00695, SB85_01095, SB85_03900, SB85_15190, SB85_15265.

[Compounds on the reference map, across all species]
Oxaloacetate; Quercetin; Naringenin; 4-Hydroxyphenylacetate; Phloretin; Dihydrokaempferol; 3,4-Dihydroxyphenylacetate; Apigenin; Luteolin; Taxifolin; Phloretate; Phloroglucinol; Isoquercitrin; Rutin; Eriodictyol; Kaempferol; Genistein; Naringenin 7-O-beta-D-glucoside; Genistin; Naringin; Daidzein; Daidzin; 3,4-Dihydroxyphenylpropanoate; Puerarin; 4-Hydroxycinnamoylmethane; Equol; Dihydrogenistein; Alphitonin; Maesopsin; (R)-Dihydrodaidzein; (S)-Dihydrodaidzein; (3S,4R)-Tetrahydrodaidzein; O-Desmethylangolensin; 6'-Hydroxy-O-desmethylangolensin; 3-Hydroxyphloretin; 5,7,8-Trihydroxy-2-(4-hydroxyphenyl)-2,3-dihydro-4H-chromen-4-one; (2E,4E)-2,4-Dihydroxy-4-[6-(4-hydroxyphenyl)-2,4-dioxodihydro-2H-pyran-3(4H)-ylidene]but-2-enoate; 5-(4-Hydroxyphenyl)-3-oxovalero-delta-lactone; 5-Hydroxy-5-(4-hydroxyphenyl)-3-oxopentanoate; 4-Hydroxy-4-(4-hydroxyphenyl)-butan-2-one

The pathway described above: Degradation of flavonoids - Xanthomonas sacchari
KEGG pathway xsa00946
Class: Metabolism > Biosynthesis of other secondary metabolites

Flavonoids are polyphenolic compounds with the C6-C3-C6 skeleton structure. Natural flavonoids, including their O-glycoside and C-glycoside forms, are synthesized as plant secondary metabolites and thus ubiquitously found in foods of plant origin. Because of the potential health benefits of dietary flavonoids, there has been much interest in characterizing the involvement of gut microbiome and identifying key metabolites and their interactions. For example, equol metabolized from soy products is known to have estrogenic activity.

[Related pathways]
Citrate cycle (TCA cycle)
